One subsystem of EMBL GEMs Lactobacillus hokkaidonensis JCM 18461 LOOC260, a genome-scale metabolic model of Lactobacillus hokkaidonensis JCM 18461 LOOC260: 4 reactions.
The model file names no subsystems; reactions are grouped by the subsystem or pathway that their identifiers have in BiGG, VMH, KEGG or MetaCyc, so a group may be only a fragment of its pathway.

- ATP + 9 CoA + 7 FAD + 8 H2O + 8 NAD+ + Octadecenoate (n-C18:1) => 9 Acetyl-CoA + AMP + 7 FADH2 + 8 H+ + 8 NADH + Diphosphate in the cytosol. FAO10, no gene assigned.
- ATP + 8 CoA + 6 FAD + 7 H2O + Hexadecenoate (n-C16:1) + 7 NAD+ => 8 Acetyl-CoA + AMP + 6 FADH2 + 7 H+ + 7 NADH + Diphosphate in the cytosol. FAO11, no gene assigned.
- ATP + 9 CoA + 8 FAD + 8 H2O + 8 NAD+ + Octadecanoate (n-C18:0) => 9 Acetyl-CoA + AMP + 8 FADH2 + 8 H+ + 8 NADH + Diphosphate in the cytosol. Fatty acid oxidation (octadecanoate), no gene assigned.
- H2O + Phosphatidyl 1D myo inositol => 1,2-Diacyl-sn-glycerol (dihexadecanoyl, n-C16:0) + H+ + 1D-myo-Inositol 1-phosphate in the cytosol. PLCD, no gene assigned.

Subsystem: Fatty Acid Metabolism